Phospholipid metabolism in Planomonospora parontospora subsp. sphaerica

Class: Lipid metabolism. Proteins placed by automatic annotation (unreviewed entries).

Member: acyl phosphate:glycerol-3-phosphate acyltransferase (EC 2.3.1.275). Genes: plsY (PS9374_01477, A0A161M942)
  an acyl phosphate + sn-glycerol 3-phosphate = a 1-acyl-sn-glycero-3-phosphate + phosphate [RHEA:34075]
Member: phosphate acyltransferase (EC 2.3.1.274). Genes: plsX (PS9374_01479, A0A161LI81), plsX (PS9374_05738, A0A171DM89)
  a fatty acyl-[ACP] + phosphate = an acyl phosphate + holo-[ACP] [RHEA:42292]
Other members. Genes: PS9374_04998 (A0A161MD23), PS9374_02533 (A0A171CL84)
